D-Amino acid metabolism - Runella rosea
KEGG pathway run00470
Organism: Runella rosea (Prokaryotes > Bacteria > Bacteroidota > Runella)
Derived from the reference map by orthology, which does not show that the pathway is active here.
Class: Metabolism > Metabolism of other amino acids

[Hydroxyproline degradation, trans-4-hydroxy-L-proline => 2-oxoglutarate (module M00948, partly present)]
(1) Hydroxyproline <=> cis-4-Hydroxy-D-proline (R03296, EC 5.1.1.8). Catalysed by 4-hydroxyproline epimerase: DR864_13055.
(2) cis-4-Hydroxy-D-proline => 1-Pyrroline-4-hydroxy-2-carboxylate. Reaction R11428. No gene is listed for this step.
(3) 1-Pyrroline-4-hydroxy-2-carboxylate => 2,5-Dioxopentanoate. 1-Pyrroline-4-hydroxy-2-carboxylate + H2O <=> 2,5-Dioxopentanoate + Ammonia (R02280, EC 3.5.4.22). Catalysed by 1-pyrroline-4-hydroxy-2-carboxylate deaminase: DR864_12980.
(4) 2,5-Dioxopentanoate => 2-Oxoglutarate. 2,5-Dioxopentanoate + NADP+ + H2O <=> 2-Oxoglutarate + NADPH + H+ (R00264, EC 1.2.1.26). Catalysed by 2,5-dioxopentanoate dehydrogenase: DR864_00690.

[Further reactions]
* cis-4-Hydroxy-D-proline => 1-Pyrroline-4-hydroxy-2-carboxylate. cis-4-Hydroxy-D-proline + Oxygen <=> 1-Pyrroline-4-hydroxy-2-carboxylate + Hydrogen peroxide (R04221, EC 1.4.3.3). Catalysed by D-amino-acid oxidase: DR864_00845.
* D-Ornithine => 5-Amino-2-oxopentanoic acid. D-Ornithine + H2O + Oxygen <=> 5-Amino-2-oxopentanoic acid + Ammonia + Hydrogen peroxide (R02457, EC 1.4.3.3). Catalysed by D-amino-acid oxidase: DR864_00845.
* D-Arginine => 5-Guanidino-2-oxopentanoate. D-Arginine + H2O + Oxygen <=> 5-Guanidino-2-oxopentanoate + Ammonia + Hydrogen peroxide (R02923, EC 1.4.3.3). Catalysed by D-amino-acid oxidase: DR864_00845.
* L-Alanine <=> D-Alanine (R00401, EC 5.1.1.1). Catalysed by Alr-MurF fusion protein: DR864_01885.
* D-Alanine => D-Alanyl-D-alanine. ATP + 2 D-Alanine <=> ADP + Orthophosphate + D-Alanyl-D-alanine (R01150, EC 6.3.2.4). Catalysed by D-alanine-D-alanine ligase: DR864_09870, DR864_29120.
* D-Glutamine => D-Glutamate. D-Glutamine + H2O <=> D-Glutamate + Ammonia (R01579, EC 3.5.1.2). Catalysed by phosphoribosylformylglycinamidine synthase subunit PurQ / glutaminase: DR864_21910.
* D-Glutamate => UDP-N-acetylmuramoyl-L-alanyl-D-glutamate. ATP + UDP-N-acetylmuramoyl-L-alanine + D-Glutamate <=> ADP + Orthophosphate + UDP-N-acetylmuramoyl-L-alanyl-D-glutamate (R02783, EC 6.3.2.9). Catalysed by UDP-N-acetylmuramoylalanine--D-glutamate ligase: murD (DR864_17820).
* N-Acetyl-D-glutamate <=> N-Acetyl-L-glutamate (R13097, EC 5.1.1.25). Catalysed by L-Ala-D/L-Glu epimerase / N-acetyl-D-glutamate racemase: DR864_08255, DR864_20115, DR864_24355.
* L-Glutamate <=> D-Glutamate (R00260, EC 5.1.1.3). Catalysed by glutamate racemase: murI (DR864_19060).
* D-Phenylalanine => Phenylpyruvate. D-Phenylalanine + H2O + Quinone <=> Phenylpyruvate + Ammonia + Hydroquinone (R01374, EC 1.4.5.1). Catalysed by D-amino-acid dehydrogenase: DR864_06730.
* L-Proline <=> D-Proline (R01255, EC 5.1.1.4). Catalysed by proline racemase: DR864_06720.
* D-Proline => 1-Pyrroline-2-carboxylate. D-Proline + Oxygen <=> 1-Pyrroline-2-carboxylate + Hydrogen peroxide (R02894, EC 1.4.3.3). Catalysed by D-amino-acid oxidase: DR864_00845.
* LL-2,6-Diaminoheptanedioate <=> meso-2,6-Diaminoheptanedioate (R02735, EC 5.1.1.7). Catalysed by diaminopimelate epimerase: DR864_26740.
* meso-2,6-Diaminoheptanedioate => L-Lysine. meso-2,6-Diaminoheptanedioate <=> L-Lysine + CO2 (R00451, EC 4.1.1.20). Catalysed by diaminopimelate decarboxylase: lysA (DR864_25875).
